Organism: Quisquiliibacterium transsilvanicum. Proteins placed by automatic annotation (unreviewed entries).

Sub-pathway: UDP-N-acetyl-alpha-D-glucosamine from N-acetyl-alpha-D-glucosamine 1-phosphate
Step 1 of 1: UDP-N-acetylglucosamine diphosphorylase (EC 2.7.7.23); glucosamine-1-phosphate N-acetyltransferase (EC 2.3.1.157). Genes: glmU (HNQ70_003244, A0A7W8HKQ4)
  N-acetyl-alpha-D-glucosamine 1-phosphate + UTP + H(+) = UDP-N-acetyl-alpha-D-glucosamine + diphosphate [RHEA:13509]
  alpha-D-glucosamine 1-phosphate + acetyl-CoA = N-acetyl-alpha-D-glucosamine 1-phosphate + CoA + H(+) [RHEA:13725]

Pathway: UDP-N-acetyl-alpha-D-glucosamine biosynthesis (nucleotide-sugar biosynthesis) in Quisquiliibacterium transsilvanicum.
